A KEGG organism pathway
Organism: Legionella antarctica (Prokaryotes > Bacteria > other Gammaproteobacteria > Legionella)
Projected from a reference pathway through KEGG orthologs, so not all of it need apply to this organism.
Only part of this genome's gene assignments is listed here.

## Reactions
- D-Glucose 1-phosphate => UDP-glucose. UTP + D-Glucose 1-phosphate <=> Diphosphate + UDP-glucose (R00289, EC 2.7.7.9). Catalysed by UTP--glucose-1-phosphate uridylyltransferase: galU-1 (TUM19329_30290).
- D-Ribulose 5-phosphate <=> D-Xylulose 5-phosphate (R01529, EC 5.1.3.1). Catalysed by ribulose-phosphate 3-epimerase: rpe (TUM19329_28200).

The pathway described above: Pentose and glucuronate interconversions - Legionella antarctica
KEGG pathway lant00040
Class: Metabolism > Carbohydrate metabolism
